Organism: Nonomuraea mesophila. Proteins placed by automatic annotation (unreviewed entries).

Sub-pathway: phenylpyruvate from prephenate
Step 1 of 1: prephenate dehydratase (EC 4.2.1.51). Genes: pheA (E1295_15500, A0A4R5FMB9)
  prephenate + H(+) = 3-phenylpyruvate + CO2 + H2O [RHEA:21648]

Pathway: L-phenylalanine biosynthesis (amino-acid biosynthesis) in Nonomuraea mesophila.
